Organism: Marinobacter salsuginis. Proteins placed by automatic annotation (unreviewed entries).

Sub-pathway: chorismate from D-erythrose 4-phosphate and phosphoenolpyruvate
Step 1 of 7: 3-deoxy-7-phosphoheptulonate synthase (EC 2.5.1.54). Genes: MS5N3_01140 (A0A5M3PIF6), aroF-2 (MS5N3_14210, A0A5M3PM33)
  D-erythrose 4-phosphate + phosphoenolpyruvate + H2O = 7-phospho-2-dehydro-3-deoxy-D-arabino-heptonate + phosphate [RHEA:14717]
Step 2 of 7: 3-dehydroquinate synthase (EC 4.2.3.4). Genes: aroB (MS5N3_33740, A0A5M3PSJ8)
  7-phospho-2-dehydro-3-deoxy-D-arabino-heptonate = 3-dehydroquinate + phosphate [RHEA:21968]
Step 3 of 7: 3-dehydroquinate dehydratase (EC 4.2.1.10). Genes: aroQ1 (MS5N3_13800, A0A5M3PX89)
  3-dehydroquinate = 3-dehydroshikimate + H2O [RHEA:21096]
Step 4 of 7: shikimate dehydrogenase (NADP(+)) (EC 1.1.1.25). Genes: aroE (MS5N3_18830, A0A5M3PNC3)
  shikimate + NADP(+) = 3-dehydroshikimate + NADPH + H(+) [RHEA:17737]
Step 5 of 7: shikimate kinase (EC 2.7.1.71). Genes: aroK (MS5N3_08670, A0A5M3PKZ3), aroK (MS5N3_33750, A0A5M3PST1)
  shikimate + ATP = 3-phosphoshikimate + ADP + H(+) [RHEA:13121]
Step 6 of 7: 3-phosphoshikimate 1-carboxyvinyltransferase (EC 2.5.1.19). Genes: aroA (MS5N3_32050, A0A5M3PSB9)
  3-phosphoshikimate + phosphoenolpyruvate = 5-O-(1-carboxyvinyl)-3-phosphoshikimate + phosphate [RHEA:21256]
Step 7 of 7: chorismate synthase (EC 4.2.3.5). Genes: aroC (MS5N3_01380, A0A5M3PII8)
  5-O-(1-carboxyvinyl)-3-phosphoshikimate = chorismate + phosphate [RHEA:21020]

Pathway: chorismate biosynthesis (metabolic intermediate biosynthesis) in Marinobacter salsuginis.
